Glutathione biosynthesis in Aeromonas diversa CDC 2478-85

Class: Sulfur metabolism. Proteins placed by automatic annotation (unreviewed entries).

Sub-pathway: glutathione from L-cysteine and L-glutamate
Step 1 of 2: glutamate--cysteine ligase (EC 6.3.2.2). Genes: gshA (G114_10120, N9VK40)
  L-cysteine + L-glutamate + ATP = gamma-L-glutamyl-L-cysteine + ADP + phosphate + H(+) [RHEA:13285]
Step 2 of 2: glutathione synthase (EC 6.3.2.3). Genes: gshB (G114_02954, N9U528)
  gamma-L-glutamyl-L-cysteine + glycine + ATP = glutathione + ADP + phosphate + H(+) [RHEA:13557]
